One subsystem of EMBL GEMs Leptothrix cholodnii SP 6, a genome-scale metabolic model of Leptothrix cholodnii SP 6: 5 reactions and 2 genes.
The model file names no subsystems; reactions are grouped by the subsystem or pathway that their identifiers have in BiGG, VMH, KEGG or MetaCyc, so a group may be only a fragment of its pathway.

- ATP + Deamino-NAD+ + L-Glutamine + H2O => AMP + L-Glutamate + H+ + Nicotinamide adenine dinucleotide + Diphosphate in the cytosol. Nicotinate-mononucleotide adenylyltransferase (EC 6.3.5.1), encoded by WP_012347984.1.
- H2O + NMN => Phosphate + N Ribosylnicotinamide C11H15N2O5 in the cytosol. Nicotinamide ribonucleotide phosphohydrolase (EC 3.1.3.5), encoded by WP_012348779.1.
- H+ + Nicotinate + Alpha-D-Ribose 1-phosphate => Phosphate + Nicotinate D-ribonucleoside in the cytosol. Nucleotide phosphatase (EC 2.4.2.1), no gene assigned.
- ATP + Nicotinate D-ribonucleoside => ADP + H+ + Nicotinate D-ribonucleotide in the cytosol. Nicotinate D-ribonucleotide synthase (ATP) (EC 2.7.1.173), encoded by WP_012348779.1.
- H2O + Nicotinate D-ribonucleotide => Phosphate + Nicotinate D-ribonucleoside in the cytosol. 5'-nucleotidase (EC 3.1.3.5), encoded by WP_012348779.1.

Genes: WP_012347984.1, WP_012348779.1

Subsystem: NAD Metabolism